Organism: Emberiza fucata. Proteins placed by automatic annotation (unreviewed entries).

Member: tRNA 4-demethylwyosine synthase (AdoMet-dependent) (EC 4.1.3.44). Genes: Tyw1 (EMBFUC_R04955, A0A7K4VFU4)
  N(1)-methylguanosine(37) in tRNA(Phe) + pyruvate + S-adenosyl-L-methionine = 4-demethylwyosine(37) in tRNA(Phe) + 5'-deoxyadenosine + L-methionine + CO2 + H2O [RHEA:36347]
Member: tRNA(Phe) 7-[(3-amino-3-carboxypropyl)-4-demethylwyosine(37)-N(4)]-methyltransferase (EC 2.1.1.282). Genes: Tyw3 (EMBFUC_R05060, A0A7K4VGC2)
  4-demethyl-7-[(3S)-3-amino-3-carboxypropyl]wyosine(37) in tRNA(Phe) + S-adenosyl-L-methionine = 7-[(3S)-3-amino-3-carboxypropyl]wyosine(37) in tRNA(Phe) + S-adenosyl-L-homocysteine + H(+) [RHEA:36635]

Pathway: wybutosine-tRNA(Phe) biosynthesis (trna modification) in Emberiza fucata.
